Pathway: Nicotinate and nicotinamide metabolism - Cyanobacterium stanieri
KEGG pathway csn00760
Organism: Cyanobacterium stanieri (Prokaryotes > Bacteria > Cyanobacteriota > Cyanobacterium)
Genes are placed on KEGG's reference pathway by orthology. The organism may not use every step.
Class: Metabolism > Metabolism of cofactors and vitamins

[NAD biosynthesis, aspartate => quinolinate => NAD (module M00115, complete in this genome)]
(1) L-Aspartate => Iminoaspartate. L-Aspartate + Oxygen <=> Iminoaspartate + Hydrogen peroxide (R00481, EC 1.4.3.16). Catalysed by L-aspartate oxidase: Cyast_1004.
(2) Iminoaspartate => Quinolinate. Quinolinate + 2 H2O + Orthophosphate <=> Iminoaspartate + Glycerone phosphate (R04292, EC 2.5.1.72). Catalysed by quinolinate synthase: Cyast_1695.
(3) Quinolinate => Nicotinate D-ribonucleotide. Nicotinate D-ribonucleotide + Diphosphate + CO2 <=> Quinolinate + 5-Phospho-alpha-D-ribose 1-diphosphate (R03348, EC 2.4.2.19). Catalysed by nicotinate-nucleotide pyrophosphorylase (carboxylating): Cyast_1448.
(4) Nicotinate D-ribonucleotide <=> Deamino-NAD+. ATP + Nicotinate D-ribonucleotide <=> Diphosphate + Deamino-NAD+ (R03005, EC 2.7.7.18). Catalysed by nicotinate-nucleotide adenylyltransferase: Cyast_0036.
(5) Deamino-NAD+ => NAD+. ATP + Deamino-NAD+ + L-Glutamine + H2O <=> AMP + Diphosphate + NAD+ + L-Glutamate (R00257, EC 6.3.5.1). Catalysed by NAD+ synthase (glutamine-hydrolysing): Cyast_1190.

[Further reactions]
* Succinate semialdehyde => Succinate. Succinate semialdehyde + NAD+ + H2O <=> Succinate + NADH + H+ (R00713, EC 1.2.1.16). Catalysed by succinate-semialdehyde dehydrogenase / glutarate-semialdehyde dehydrogenase: Cyast_1590.
* Succinate semialdehyde => Succinate. Succinate semialdehyde + NADP+ + H2O <=> Succinate + NADPH + H+ (R00714, EC 1.2.1.16, 1.2.1.79). Catalysed by succinate-semialdehyde dehydrogenase / glutarate-semialdehyde dehydrogenase: Cyast_1590.
* Nicotinate D-ribonucleotide => Nicotinate D-ribonucleoside. Nicotinate D-ribonucleotide + H2O <=> Nicotinate D-ribonucleoside + Orthophosphate (R03346, EC 3.1.3.5). Catalysed by 5'/3'-nucleotidase: Cyast_0616, Cyast_2756.
* Nicotinamide D-ribonucleotide <=> NAD+. ATP + Nicotinamide D-ribonucleotide <=> Diphosphate + NAD+ (R00137, EC 2.7.7.18). Catalysed by nicotinate-nucleotide adenylyltransferase: Cyast_0036.
* NAD+ => NADP+. ATP + NAD+ <=> ADP + NADP+ (R00104, EC 2.7.1.23). Catalysed by NAD+ kinase: Cyast_1372, Cyast_0773.
* NAD+ <=> NADP+. NADPH + NAD+ + H+ <=> NADP+ + NADH + H+ (R13176, EC 7.1.1.1). Catalysed by proton-translocating NAD(P)+ transhydrogenase subunit alpha: Cyast_0636; proton-translocating NAD(P)+ transhydrogenase subunit beta: Cyast_0633.
* Nicotinamide D-ribonucleotide => Nicotinamide-beta-riboside. Nicotinamide D-ribonucleotide + H2O <=> Nicotinamide-beta-riboside + Orthophosphate (R02323, EC 3.1.3.5). Catalysed by 5'/3'-nucleotidase: Cyast_0616, Cyast_2756.

[Modules complete in this genome]
* NAD biosynthesis, aspartate => quinolinate => NAD (M00115)
